One subsystem of EMBL GEMs Paenirhodobacter enshiensis DW2 9, a genome-scale metabolic model of Paenirhodobacter enshiensis DW2 9: 5 reactions and 2 genes.
The model file names no subsystems; reactions are grouped by the subsystem or pathway that their identifiers have in BiGG, VMH, KEGG or MetaCyc, so a group may be only a fragment of its pathway.

1. Nicotinate-mononucleotide adenylyltransferase, EC 6.3.5.1
   ATP + Deamino-NAD+ + L-Glutamine + H2O -> AMP + L-Glutamate + H+ + NAD+ + Diphosphate  (cytosol)
   Genes: WP_036637720.1

2. Nicotinamide ribonucleotide phosphohydrolase, EC 3.1.3.5
   H2O + NMN -> Phosphate + N Ribosylnicotinamide C11H15N2O5  (cytosol)
   Genes: WP_036634765.1

3. Purine nucleoside phosphorylase, EC 2.4.2.1
   Phosphate + N Ribosylnicotinamide C11H15N2O5 <-> H+ + Nicotinamide + Alpha-D-Ribose 1-phosphate  (cytosol)

4. Nucleotide phosphatase, EC 2.4.2.1
   H+ + Nicotinate + Alpha-D-Ribose 1-phosphate -> Phosphate + Nicotinate D-ribonucleoside  (cytosol)

5. Nicotinate D-ribonucleotide synthase (ATP), EC 2.7.1.173
   ATP + Nicotinate D-ribonucleoside -> ADP + H+ + Nicotinate D-ribonucleotide  (cytosol)
   Genes: WP_036634765.1

Genes: WP_036637720.1, WP_036634765.1

Subsystem: NAD Metabolism